EMBL GEMs Leptospira alstonii GWTS 1: Amino acids and related molecules
Organism: Leptospira alstonii GWTS 1
9 reactions and 9 genes.
The model file names no subsystems; reactions are grouped by the subsystem or pathway that their identifiers have in BiGG, VMH, KEGG or MetaCyc, so a group may be only a fragment of its pathway.

1. Gamma glutamyltransferase, EC 3.4.19, 3.4.19.13
   Reduced glutathione + H2O <=> Cys-Gly + L-Glutamate  (extracellular space)
   Genes: WP_069609395.1

2. Imidazole glycerol 3 phosphate synthase, EC 2.4.2.-, 4.1.3.-, 4.3.2.
   L-Glutamine + 5-[(5-phospho-1-deoxyribulos-1-ylamino)methylideneamino]-1-(5-phosphoribosyl)imidazole-4-carboxamide => 5-Amino-1-(5-Phospho-D-ribosyl)imidazole-4-carboxamide + D-erythro-1-(Imidazol-4-yl)glycerol 3-phosphate + L-Glutamate + 2 H+  (cytosol)
   Genes: WP_069607587.1

3. Imidazoleglycerol phosphate dehydratase, EC 4.2.1.19
   D-erythro-1-(Imidazol-4-yl)glycerol 3-phosphate + H+ => H2O + 3-(Imidazol-4-yl)-2-oxopropyl phosphate  (cytosol)
   Genes: WP_069605751.1

4. Histidinol phosphate transaminase, EC 2.6.1.9
   L-Glutamate + 3-(Imidazol-4-yl)-2-oxopropyl phosphate => 2-Oxoglutarate + H+ + L-Histidinol phosphate  (cytosol)
   Genes: WP_069605752.1 or WP_069607933.1

5. Ornithine transacetylase, EC 2.3.1.35
   N2-Acetyl-L-ornithine + L-Glutamate <=> N-Acetyl-L-glutamate + L Ornithine  (cytosol)
   Genes: WP_069605856.1

6. Ornithine carbamoyltransferase, EC 2.1.3.3
   Carbamoyl phosphate + L Ornithine <=> L-Citrulline + H+ + Phosphate  (cytosol)
   Genes: WP_069607748.1

7. Phosphoribosyl AMP cyclohydrolase, EC 3.5.4.19
   H+ + H2O + 1-(5-Phosphoribosyl)-AMP => 1-(5-Phosphoribosyl)-5-[(5-phosphoribosylamino)methylideneamino]imidazole-4-carboxamide  (cytosol)
   Genes: WP_069606421.1

8. L methionine S oxide reductase  trdrd, EC 1.8.4.13, 1.8.4.14
   Reduced thioredoxin + L Methionine S oxide => H2O + L-Methionine + Oxidized thioredoxin  (cytosol)
   Genes: WP_069606179.1

9. L methionine S oxide reductase  H2O2
   Hydrogen peroxide + L-Methionine => H2O + L Methionine S oxide  (cytosol)
   Genes: WP_069606179.1

Genes: WP_069609395.1, WP_069605752.1, WP_069607933.1, WP_069607587.1, WP_069605751.1, WP_069606179.1, WP_069607748.1, WP_069605856.1, WP_069606421.1